Organism: Mus musculus
Source: Rat Genome Database disease ontology annotations
Evidence codes: ISO sequence orthology

Genes annotated directly (1):
- Nsun6 (NOL1/NOP2/Sun domain family member 6): ISO from OMIM; ISO from ClinVar PMID:25741868

Disease: autosomal recessive intellectual developmental disorder 82
An autosomal recessive intellectual developmental disorder characterized by global developmental delay with motor and speech delay, variably impaired intellectual development, and behavioral abnormalities has material basis in homozygous mutation in the NSUN6 gene on chromosome 10p12.
Identifier: DOID:0060947
Parent terms: is a autosomal recessive intellectual developmental disorder
